Glycerophospholipid metabolism in Acinetobacter pittii AP 882 (part 1 of 2)
Subsystem of AGORA2 Acinetobacter pittii AP 882, a genome-scale metabolic model of Acinetobacter pittii AP 882, version 2.01. It holds 181 reactions and 24 genes.

- 14-methyl-hexa-decanoyl-ACP + CoA <-> acyl carrier protein + fa12coa,Anteiso-C17:0 CoA Anteisoheptadecanoyl-CoA in the cytosol. 14-methyl-hexa-decanoyl-ACP[acyl-carrier-protein] transferase (EC 2.3.1.180), encoded by Acinetobacter_pittii_AP_882__.RAST.CDS.1873 or Acinetobacter_pittii_AP_882__.RAST.CDS.2530.
- 2-methylbutanoyl-CoA(4-) + acyl carrier protein <-> 2-methylbutanoyl-ACP,2-methylbutyryl-ACP + CoA in the cytosol. 2-methylbutanoyl-CoA[acyl-carrier-protein] transferase (EC 2.3.1.180), encoded by Acinetobacter_pittii_AP_882__.RAST.CDS.2530 or Acinetobacter_pittii_AP_882__.RAST.CDS.1873.
- 12-methyl-tetra-decanoyl-ACP + CoA <-> acyl carrier protein + fa4coa,Anteiso-C15:0 CoA Anteisopentadecanoyl-CoA in the cytosol. 12-methyl-tetra-decanoyl-ACP[acyl-carrier-protein] transferase (EC 2.3.1.180), encoded by Acinetobacter_pittii_AP_882__.RAST.CDS.1873 or Acinetobacter_pittii_AP_882__.RAST.CDS.2530.
- acyl carrier protein + isobutyryl-CoA(4-) <-> 2-methylpropionyl-ACP,isobutyryl-ACP + CoA in the cytosol. 2-methylpropionyl-CoA[acyl-carrier-protein] transferase (EC 2.3.1.180), encoded by Acinetobacter_pittii_AP_882__.RAST.CDS.2530 or Acinetobacter_pittii_AP_882__.RAST.CDS.1873.
- 14-methyl-pentadecanoyl-ACP + CoA <-> acyl carrier protein + fa6coa,Iso-C16:0 CoA Isohexadecanoyl-CoA in the cytosol. 14-methyl-pentadecanoyl-ACP[acyl-carrier-protein] transferase (EC 2.3.1.180), encoded by Acinetobacter_pittii_AP_882__.RAST.CDS.2530 or Acinetobacter_pittii_AP_882__.RAST.CDS.1873.
- 15-methyl-hexa-decanoyl-ACP + CoA <-> acyl carrier protein + fa11coa, Iso-C17:0 CoA Isoheptadecanoyl-CoA in the cytosol. 15-methyl-hexa-decanoyl-ACP[acyl-carrier-protein] transferase (EC 2.3.1.180), encoded by Acinetobacter_pittii_AP_882__.RAST.CDS.1873 or Acinetobacter_pittii_AP_882__.RAST.CDS.2530.
- 13-methyl-tetra-decanoyl-ACP + CoA <-> acyl carrier protein + fa3coa,Iso-C15:0 CoA Isopentadecanoyl-CoA in the cytosol. 13-methyl-tetra-decanoyl-ACP[acyl-carrier-protein] transferase (EC 2.3.1.180), encoded by Acinetobacter_pittii_AP_882__.RAST.CDS.1873 or Acinetobacter_pittii_AP_882__.RAST.CDS.2530.
- 12-methyl-tridecanoyl-ACP + CoA <-> acyl carrier protein + fa1coa,Iso-C14:0 CoA Isotetradecanoyl-CoA in the cytosol. 12-methyl-tridecanoyl-ACP[acyl-carrier-protein] transferase (EC 2.3.1.180), encoded by Acinetobacter_pittii_AP_882__.RAST.CDS.1873 or Acinetobacter_pittii_AP_882__.RAST.CDS.2530.
- acyl carrier protein + Isovaleryl-CoA <-> 3-methylbutanoyl-ACP,isovaleryl-ACP + CoA in the cytosol. 3-methylbutanoyl-CoA[acyl-carrier-protein] transferase (EC 2.3.1.180), encoded by Acinetobacter_pittii_AP_882__.RAST.CDS.2530 or Acinetobacter_pittii_AP_882__.RAST.CDS.1873.
- CoA + Palmitoyl-ACP (n-C16:0ACP) <-> acyl carrier protein + Palmitoyl-CoA (n-C16:0CoA) in the cytosol. hexadecanoyl-ACP[acyl-carrier-protein] transferase (EC 2.3.1.180), encoded by Acinetobacter_pittii_AP_882__.RAST.CDS.2530 or Acinetobacter_pittii_AP_882__.RAST.CDS.1873.
- CoA + Octadecanoyl-ACP (n-C18:0ACP) <-> acyl carrier protein + Stearoyl-CoA (n-C18:0CoA) in the cytosol. stearyl-ACP[acyl-carrier-protein] transferase (EC 2.3.1.180), encoded by Acinetobacter_pittii_AP_882__.RAST.CDS.1873 or Acinetobacter_pittii_AP_882__.RAST.CDS.2530.
- CoA + Myristoyl-ACP (n-C14:0ACP) <-> acyl carrier protein + Tetradecanoyl-CoA (n-C14:0CoA) in the cytosol. tetradecanoyl-ACP[acyl-carrier-protein] transferase (EC 2.3.1.180), encoded by Acinetobacter_pittii_AP_882__.RAST.CDS.1873 or Acinetobacter_pittii_AP_882__.RAST.CDS.2530.
- 1-tetradecanoyl-sn-glycerol 3-phosphate + Tetradecanoyl-CoA (n-C14:0CoA) -> CoA + 1,2-ditetradecanoyl-sn-glycerol 3-phosphate in the cytosol. myristoyl-1-acylglycerol-3-phosphate O-acyltransferase (EC 2.3.1.51), encoded by Acinetobacter_pittii_AP_882__.RAST.CDS.209 or Acinetobacter_pittii_AP_882__.RAST.CDS.438.
- CTP + H+ + 1,2-ditetradecanoyl-sn-glycerol 3-phosphate -> CDP-1,2-ditetradecanoylglycerol + Diphosphate in the cytosol. CDP-diacylglycerol synthetase (n-C14:0) (EC 2.7.7.41), encoded by Acinetobacter_pittii_AP_882__.RAST.CDS.3139.
- CDP-1,2-ditetradecanoylglycerol + Glycerol 3-phosphate -> CMP + H+ + Phosphatidylglycerophosphate (ditetradecanoyl, n-C14:0) in the cytosol. Phosphatidylglycerol synthase (n-C14:0) (EC 2.7.8.5), encoded by Acinetobacter_pittii_AP_882__.RAST.CDS.1337.
- H2O + Phosphatidylglycerophosphate (ditetradecanoyl, n-C14:0) -> Phosphatidylglycerol (ditetradecanoyl, n-C14:0) + phosphate in the cytosol. phosphatidylglycerol phosphate phosphatase (n-C14:0) (EC 3.1.3.27), encoded by Acinetobacter_pittii_AP_882__.RAST.CDS.881.
- 2 Phosphatidylglycerol (ditetradecanoyl, n-C14:0) <-> cardiolipin (tetratetradecanoyl, n-C14:0) + Glycerol in the cytosol. myristoyl-cardiolipin synthase (EC 2.7.8.-), encoded by Acinetobacter_pittii_AP_882__.RAST.CDS.437 or Acinetobacter_pittii_AP_882__.RAST.CDS.2860.
- 2 Phosphatidylglycerol (dihexadecanoyl, n-C16:0) <-> cardiolipin (tetrahexadecanoyl, n-C16:0) + Glycerol in the cytosol. palmitoyl-cardiolipin synthase (EC 2.7.8.-), encoded by Acinetobacter_pittii_AP_882__.RAST.CDS.2860 or Acinetobacter_pittii_AP_882__.RAST.CDS.437.
- 2 Phosphatidylglycerol (dioctadecanoyl, n-C18:0) <-> cardiolipin (tetraoctadecanoyl, n-C18:0) + Glycerol in the cytosol. stearoyl-cardiolipin synthase (EC 2.7.8.-), encoded by Acinetobacter_pittii_AP_882__.RAST.CDS.2860 or Acinetobacter_pittii_AP_882__.RAST.CDS.437.
- 2 Phosphatidylglycerol (12-methyl-tetradecanoyl, anteiso-C15) <-> cardiolipin (12-methyl-tetradecanoyl, anteiso-C15) + Glycerol in the cytosol. anteisopentadecanoyl-cardiolipin synthase (EC 2.7.8.-), encoded by Acinetobacter_pittii_AP_882__.RAST.CDS.2860 or Acinetobacter_pittii_AP_882__.RAST.CDS.437.
- 2 Phosphatidylglycerol (14-methyl-hexadecanoyl, anteiso-C17) <-> cardiolipin (14-methyl-hexadecanoyl, anteiso-C17) + Glycerol in the cytosol. anteisoheptadecanoyl-cardiolipin synthase (EC 2.7.8.-), encoded by Acinetobacter_pittii_AP_882__.RAST.CDS.2860 or Acinetobacter_pittii_AP_882__.RAST.CDS.437.
- 2 Phosphatidylglycerol (12-methyltridecanoyl, iso-C14) <-> cardiolipin (12-methyl-tridecanoyl, iso-C14) + Glycerol in the cytosol. isotetradecanoyl-cardiolipin synthase (EC 2.7.8.-), encoded by Acinetobacter_pittii_AP_882__.RAST.CDS.437 or Acinetobacter_pittii_AP_882__.RAST.CDS.2860.
- 2 Phosphatidylglycerol (13-methyltetradecanoyl, iso-C15) <-> cardiolipin (13-methyl-tetradecanoyl, iso-C15) + Glycerol in the cytosol. isopentadecanoyl-cardiolipin synthase (EC 2.7.8.-), encoded by Acinetobacter_pittii_AP_882__.RAST.CDS.2860 or Acinetobacter_pittii_AP_882__.RAST.CDS.437.
- 2 Phosphatidylglycerol (14-methylpentadecanoyl, iso-C16) <-> cardiolipin (14-methyl-pentadecanoyl, iso-C16) + Glycerol in the cytosol. isohexadecanoyl-cardiolipin synthase (EC 2.7.8.-), encoded by Acinetobacter_pittii_AP_882__.RAST.CDS.2860 or Acinetobacter_pittii_AP_882__.RAST.CDS.437.
- 2 Phosphatidylglycerol (15-methyl-hexadecanoyl, iso-C17) <-> cardiolipin (15-methyl-hexadecanoyl, iso-C17) + Glycerol in the cytosol. isoheptadecanoyl-cardiolipin synthase (EC 2.7.8.-), encoded by Acinetobacter_pittii_AP_882__.RAST.CDS.2860 or Acinetobacter_pittii_AP_882__.RAST.CDS.437.
- ATP + Glycerol -> ADP + Glycerol 3-phosphate + H+ in the cytosol. Glycerol Kinase (EC 2.7.1.30), encoded by Acinetobacter_pittii_AP_882__.RAST.CDS.110.
- Dodecanoyl-ACP (n-C12:0ACP) + Glycerol 3-phosphate -> 1-acyl-sn-glycerol 3-phosphate(2-) + acyl carrier protein in the cytosol. glycerol-3-phosphate acyltransferase (C12:0) (EC 2.3.1.15), encoded by Acinetobacter_pittii_AP_882__.RAST.CDS.542.
- 1-acyl-sn-glycerol 3-phosphate(2-) + Dodecanoyl-ACP (n-C12:0ACP) -> acyl carrier protein + 1,2-didodecanoyl-sn-glycerol 3-phosphate in the cytosol. 1-tetradecanoyl-sn-glycerol 3-phosphate O-acyltransferase (n-C12:0) (EC 2.3.1.51), encoded by Acinetobacter_pittii_AP_882__.RAST.CDS.438 or Acinetobacter_pittii_AP_882__.RAST.CDS.209.
- CTP + H+ + 1,2-didodecanoyl-sn-glycerol 3-phosphate -> CDP-1,2-didodecanoylglycerol + Diphosphate in the cytosol. CDP-diacylglycerol synthetase (n-C12:0) (EC 2.7.7.41), encoded by Acinetobacter_pittii_AP_882__.RAST.CDS.3139.
- CDP-1,2-didodecanoylglycerol + Glycerol 3-phosphate -> CMP + H+ + Phosphatidylglycerophosphate (didodecanoyl, n-C12:0) in the cytosol. Phosphatidylglycerol synthase (n-C12:0) (EC 2.7.8.5), encoded by Acinetobacter_pittii_AP_882__.RAST.CDS.1337.
- H2O + Phosphatidylglycerophosphate (didodecanoyl, n-C12:0) -> Phosphatidylglycerol (didodecanoyl, n-C12:0) + phosphate in the cytosol. phosphatidylglycerol phosphate phosphatase (n-C14:0) (EC 3.1.3.27), encoded by Acinetobacter_pittii_AP_882__.RAST.CDS.881.
- CDP-1,2-didodecanoylglycerol + L-serine -> CMP + H+ + phosphatidylserine (didodecanoyl, n-C12:0) in the cytosol. Phosphatidylserine syntase (n-C12:0) (EC 2.7.8.8), encoded by Acinetobacter_pittii_AP_882__.RAST.CDS.470.
- H+ + phosphatidylserine (didodecanoyl, n-C12:0) -> CO2 + phosphatidylethanolamine (didodecanoyl, n-C12:0) in the cytosol. Phosphatidylserine decarboxylase (n-C12:0) (EC 4.1.1.65), encoded by Acinetobacter_pittii_AP_882__.RAST.CDS.868.
- 1-acyl-sn-glycerol 3-phosphate(2-) + H2O -> laurate + Glycerol 3-phosphate + H+ in the cytosol. Lysophospholipase L1 (2-acylglycerophosphotidate, n-C12:0) (EC 3.1.1.5), encoded by Acinetobacter_pittii_AP_882__.RAST.CDS.3282 or Acinetobacter_pittii_AP_882__.RAST.CDS.3551 or Acinetobacter_pittii_AP_882__.RAST.CDS.3205 or Acinetobacter_pittii_AP_882__.RAST.CDS.3513.
- Glycerol 3-phosphate + Myristoyl-ACP (n-C14:0ACP) -> 1-tetradecanoyl-sn-glycerol 3-phosphate + acyl carrier protein in the cytosol. glycerol-3-phosphate acyltransferase (C14:0) (EC 2.3.1.15), encoded by Acinetobacter_pittii_AP_882__.RAST.CDS.542.
- 1-tetradecanoyl-sn-glycerol 3-phosphate + Myristoyl-ACP (n-C14:0ACP) -> acyl carrier protein + 1,2-ditetradecanoyl-sn-glycerol 3-phosphate in the cytosol. 1-tetradecanoyl-sn-glycerol 3-phosphate O-acyltransferase (n-C14:0) (EC 2.3.1.51), encoded by Acinetobacter_pittii_AP_882__.RAST.CDS.438 or Acinetobacter_pittii_AP_882__.RAST.CDS.209.
- 1-tetradecanoyl-sn-glycerol 3-phosphate + H2O -> Glycerol 3-phosphate + H+ + tetradecanoate (n-C14:0) in the cytosol. Lysophospholipase L1 (2-acylglycerophosphotidate, n-C14:0) (EC 3.1.1.5), encoded by Acinetobacter_pittii_AP_882__.RAST.CDS.3205 or Acinetobacter_pittii_AP_882__.RAST.CDS.3513 or Acinetobacter_pittii_AP_882__.RAST.CDS.3551 or Acinetobacter_pittii_AP_882__.RAST.CDS.3282.
- Glycerol 3-phosphate + cis-tetradec-7-enoyl-[acyl-carrier protein] (n-C14:1) -> 1-tetradec-7-enoyl-sn-glycerol 3-phosphate + acyl carrier protein in the cytosol. glycerol-3-phosphate acyltransferase (C14:1) (EC 2.3.1.15), encoded by Acinetobacter_pittii_AP_882__.RAST.CDS.542.
- 1-tetradec-7-enoyl-sn-glycerol 3-phosphate + cis-tetradec-7-enoyl-[acyl-carrier protein] (n-C14:1) -> acyl carrier protein + 1,2-ditetradec-7-enoyl-sn-glycerol 3-phosphate in the cytosol. 1-tetradec-7-enoyl-sn-glycerol 3-phosphate O-acyltransferase (n-C14:1) (EC 2.3.1.51), encoded by Acinetobacter_pittii_AP_882__.RAST.CDS.209 or Acinetobacter_pittii_AP_882__.RAST.CDS.438.
- CTP + H+ + 1,2-ditetradec-7-enoyl-sn-glycerol 3-phosphate -> CDP-1,2-ditetradec-7-enoylglycerol + Diphosphate in the cytosol. CDP-diacylglycerol synthetase (n-C14:1) (EC 2.7.7.41), encoded by Acinetobacter_pittii_AP_882__.RAST.CDS.3139.
- CDP-1,2-ditetradec-7-enoylglycerol + Glycerol 3-phosphate -> CMP + H+ + Phosphatidylglycerophosphate (ditetradec-7-enoyl, n-C14:1) in the cytosol. Phosphatidylglycerol synthase (n-C14:1) (EC 2.7.8.5), encoded by Acinetobacter_pittii_AP_882__.RAST.CDS.1337.
- H2O + Phosphatidylglycerophosphate (ditetradec-7-enoyl, n-C14:1) -> Phosphatidylglycerol (ditetradec-7-enoyl, n-C14:1) + phosphate in the cytosol. phosphatidylglycerol phosphate phosphatase (n-C14:1) (EC 3.1.3.27), encoded by Acinetobacter_pittii_AP_882__.RAST.CDS.881.
- CDP-1,2-ditetradec-7-enoylglycerol + L-serine -> CMP + H+ + phosphatidylserine (ditetradec-7-enoyl, n-C14:1) in the cytosol. Phosphatidylserine syntase (n-C14:1) (EC 2.7.8.8), encoded by Acinetobacter_pittii_AP_882__.RAST.CDS.470.
- H+ + phosphatidylserine (ditetradec-7-enoyl, n-C14:1) -> CO2 + phosphatidylethanolamine (ditetradec-7-enoyl, n-C14:1) in the cytosol. Phosphatidylserine decarboxylase (n-C14:1) (EC 4.1.1.65), encoded by Acinetobacter_pittii_AP_882__.RAST.CDS.868.
- 1-tetradec-7-enoyl-sn-glycerol 3-phosphate + H2O -> Glycerol 3-phosphate + H+ + tetradecenoate (n-C14:1) in the cytosol. Lysophospholipase L1 (2-acylglycerophosphotidate, n-C14:1) (EC 3.1.1.5), encoded by Acinetobacter_pittii_AP_882__.RAST.CDS.3513 or Acinetobacter_pittii_AP_882__.RAST.CDS.3205 or Acinetobacter_pittii_AP_882__.RAST.CDS.3282 or Acinetobacter_pittii_AP_882__.RAST.CDS.3551.
- Glycerol 3-phosphate + Palmitoyl-ACP (n-C16:0ACP) -> 1-hexadecanoyl-sn-glycerol 3-phosphate + acyl carrier protein in the cytosol. glycerol-3-phosphate acyltransferase (C16:0) (EC 2.3.1.15), encoded by Acinetobacter_pittii_AP_882__.RAST.CDS.542.
- 1-hexadecanoyl-sn-glycerol 3-phosphate + Palmitoyl-CoA (n-C16:0CoA) -> CoA + 1,2-dihexadecanoyl-sn-glycerol 3-phosphate in the cytosol. palmitoyl-1-acylglycerol-3-phosphate O-acyltransferase (EC 2.3.1.51), encoded by Acinetobacter_pittii_AP_882__.RAST.CDS.209 or Acinetobacter_pittii_AP_882__.RAST.CDS.438.
- CTP + H+ + 1,2-dihexadecanoyl-sn-glycerol 3-phosphate -> CDP-1,2-dihexadecanoylglycerol + Diphosphate in the cytosol. CDP-diacylglycerol synthetase (n-C16:0) (EC 2.7.7.41), encoded by Acinetobacter_pittii_AP_882__.RAST.CDS.3139.
- CDP-1,2-dihexadecanoylglycerol + Glycerol 3-phosphate -> CMP + H+ + Phosphatidylglycerophosphate (dihexadecanoyl, n-C16:0) in the cytosol. Phosphatidylglycerol synthase (n-C16:0) (EC 2.7.8.5), encoded by Acinetobacter_pittii_AP_882__.RAST.CDS.1337.
- H2O + Phosphatidylglycerophosphate (dihexadecanoyl, n-C16:0) -> Phosphatidylglycerol (dihexadecanoyl, n-C16:0) + phosphate in the cytosol. phosphatidylglycerol phosphate phosphatase (n-C16:0) (EC 3.1.3.27), encoded by Acinetobacter_pittii_AP_882__.RAST.CDS.881.
- CDP-1,2-dihexadecanoylglycerol + L-serine -> CMP + H+ + phosphatidylserine (dihexadecanoyl, n-C16:0) in the cytosol. Phosphatidylserine syntase (n-C16:0) (EC 2.7.8.8), encoded by Acinetobacter_pittii_AP_882__.RAST.CDS.470.
- H+ + phosphatidylserine (dihexadecanoyl, n-C16:0) -> CO2 + phosphatidylethanolamine (dihexadecanoyl, n-C16:0) in the cytosol. Phosphatidylserine decarboxylase (n-C16:0) (EC 4.1.1.65), encoded by Acinetobacter_pittii_AP_882__.RAST.CDS.868.
- 1-hexadecanoyl-sn-glycerol 3-phosphate + Palmitoyl-ACP (n-C16:0ACP) -> acyl carrier protein + 1,2-dihexadecanoyl-sn-glycerol 3-phosphate in the cytosol. 1-hexadecanoyl-sn-glycerol 3-phosphate O-acyltransferase (n-C16:0) (EC 2.3.1.51), encoded by Acinetobacter_pittii_AP_882__.RAST.CDS.438 or Acinetobacter_pittii_AP_882__.RAST.CDS.209.
- 1-hexadecanoyl-sn-glycerol 3-phosphate + H2O -> Glycerol 3-phosphate + H+ + Hexadecanoate (n-C16:0) in the cytosol. Lysophospholipase L1 (2-acylglycerophosphotidate, n-C16:0) (EC 3.1.1.5), encoded by Acinetobacter_pittii_AP_882__.RAST.CDS.3551 or Acinetobacter_pittii_AP_882__.RAST.CDS.3282 or Acinetobacter_pittii_AP_882__.RAST.CDS.3205 or Acinetobacter_pittii_AP_882__.RAST.CDS.3513.
- Glycerol 3-phosphate + cis-hexadec-9-enoyl-[acyl-carrier protein] (n-C16:1) -> 1-hexadec-9-enoyl-sn-glycerol 3-phosphate + acyl carrier protein in the cytosol. glycerol-3-phosphate acyltransferase (C16:1) (EC 2.3.1.15), encoded by Acinetobacter_pittii_AP_882__.RAST.CDS.542.
- 1-hexadec-9-enoyl-sn-glycerol 3-phosphate + cis-hexadec-9-enoyl-[acyl-carrier protein] (n-C16:1) -> acyl carrier protein + 1,2-dihexadec-9-enoyl-sn-glycerol 3-phosphate in the cytosol. 1-hexadec-7-enoyl-sn-glycerol 3-phosphate O-acyltransferase (n-C16:1) (EC 2.3.1.51), encoded by Acinetobacter_pittii_AP_882__.RAST.CDS.209 or Acinetobacter_pittii_AP_882__.RAST.CDS.438.
- CTP + H+ + 1,2-dihexadec-9-enoyl-sn-glycerol 3-phosphate -> CDP-1,2-dihexadec-9-enoylglycerol + Diphosphate in the cytosol. CDP-diacylglycerol synthetase (n-C16:1) (EC 2.7.7.41), encoded by Acinetobacter_pittii_AP_882__.RAST.CDS.3139.
- CDP-1,2-dihexadec-9-enoylglycerol + Glycerol 3-phosphate -> CMP + H+ + Phosphatidylglycerophosphate (dihexadec-9-enoyl, n-C16:1) in the cytosol. Phosphatidylglycerol synthase (n-C16:1) (EC 2.7.8.5), encoded by Acinetobacter_pittii_AP_882__.RAST.CDS.1337.
- H2O + Phosphatidylglycerophosphate (dihexadec-9-enoyl, n-C16:1) -> Phosphatidylglycerol (dihexadec-9-enoyl, n-C16:1) + phosphate in the cytosol. phosphatidylglycerol phosphate phosphatase (n-C16:1) (EC 3.1.3.27), encoded by Acinetobacter_pittii_AP_882__.RAST.CDS.881.
- CDP-1,2-dihexadec-9-enoylglycerol + L-serine -> CMP + H+ + phosphatidylserine (dihexadec-9-enoyl, n-C16:1) in the cytosol. Phosphatidylserine syntase (n-C16:1) (EC 2.7.8.8), encoded by Acinetobacter_pittii_AP_882__.RAST.CDS.470.
- H+ + phosphatidylserine (dihexadec-9-enoyl, n-C16:1) -> CO2 + phosphatidylethanolamine (dihexadec-9enoyl, n-C16:1) in the cytosol. Phosphatidylserine decarboxylase (n-C16:1) (EC 4.1.1.65), encoded by Acinetobacter_pittii_AP_882__.RAST.CDS.868.
- 1-hexadec-9-enoyl-sn-glycerol 3-phosphate + H2O -> Glycerol 3-phosphate + H+ + Hexadecenoate (n-C16:1) in the cytosol. Lysophospholipase L1 (2-acylglycerophosphotidate, n-C16:1) (EC 3.1.1.5), encoded by Acinetobacter_pittii_AP_882__.RAST.CDS.3513 or Acinetobacter_pittii_AP_882__.RAST.CDS.3205 or Acinetobacter_pittii_AP_882__.RAST.CDS.3282 or Acinetobacter_pittii_AP_882__.RAST.CDS.3551.
- Glycerol 3-phosphate + Octadecanoyl-ACP (n-C18:0ACP) -> 1-octadecanoyl-sn-glycerol 3-phosphate + acyl carrier protein in the cytosol. glycerol-3-phosphate acyltransferase (C18:0) (EC 2.3.1.15), encoded by Acinetobacter_pittii_AP_882__.RAST.CDS.542.
- 1-octadecanoyl-sn-glycerol 3-phosphate + Stearoyl-CoA (n-C18:0CoA) -> CoA + 1,2-dioctadecanoyl-sn-glycerol 3-phosphate in the cytosol. stearoyl-1-acylglycerol-3-phosphate O-acyltransferase (EC 2.3.1.51), encoded by Acinetobacter_pittii_AP_882__.RAST.CDS.209 or Acinetobacter_pittii_AP_882__.RAST.CDS.438.
- CTP + H+ + 1,2-dioctadecanoyl-sn-glycerol 3-phosphate -> CDP-1,2-dioctadecanoylglycerol + Diphosphate in the cytosol. CDP-diacylglycerol synthetase (n-C18:0) (EC 2.7.7.41), encoded by Acinetobacter_pittii_AP_882__.RAST.CDS.3139.
- CDP-1,2-dioctadecanoylglycerol + Glycerol 3-phosphate -> CMP + H+ + Phosphatidylglycerophosphate (dioctadecanoyl, n-C18:0) in the cytosol. Phosphatidylglycerol synthase (n-C18:0) (EC 2.7.8.5), encoded by Acinetobacter_pittii_AP_882__.RAST.CDS.1337.
- H2O + Phosphatidylglycerophosphate (dioctadecanoyl, n-C18:0) -> Phosphatidylglycerol (dioctadecanoyl, n-C18:0) + phosphate in the cytosol. phosphatidylglycerol phosphate phosphatase (n-C18:0) (EC 3.1.3.27), encoded by Acinetobacter_pittii_AP_882__.RAST.CDS.881.
- CDP-1,2-dioctadecanoylglycerol + L-serine -> CMP + H+ + phosphatidylserine (dioctadecanoyl, n-C18:0) in the cytosol. Phosphatidylserine syntase (n-C18:0) (EC 2.7.8.8), encoded by Acinetobacter_pittii_AP_882__.RAST.CDS.470.
- H+ + phosphatidylserine (dioctadecanoyl, n-C18:0) -> CO2 + phosphatidylethanolamine (dioctadecanoyl, n-C18:0) in the cytosol. Phosphatidylserine decarboxylase (n-C18:0) (EC 4.1.1.65), encoded by Acinetobacter_pittii_AP_882__.RAST.CDS.868.
- 1-octadecanoyl-sn-glycerol 3-phosphate + Octadecanoyl-ACP (n-C18:0ACP) -> acyl carrier protein + 1,2-dioctadecanoyl-sn-glycerol 3-phosphate in the cytosol. 1-octadecanoyl-sn-glycerol 3-phosphate O-acyltransferase (n-C18:0) (EC 2.3.1.51), encoded by Acinetobacter_pittii_AP_882__.RAST.CDS.438 or Acinetobacter_pittii_AP_882__.RAST.CDS.209.
- 1-octadecanoyl-sn-glycerol 3-phosphate + H2O -> Glycerol 3-phosphate + H+ + octadecanoate (n-C18:0) in the cytosol. Lysophospholipase L1 (2-acylglycerophosphotidate, n-C18:0) (EC 3.1.1.5), encoded by Acinetobacter_pittii_AP_882__.RAST.CDS.3205 or Acinetobacter_pittii_AP_882__.RAST.CDS.3513 or Acinetobacter_pittii_AP_882__.RAST.CDS.3551 or Acinetobacter_pittii_AP_882__.RAST.CDS.3282.
- Glycerol 3-phosphate + cis-octadec-11-enoyl-[acyl-carrier protein] (n-C18:1) -> 1-octadec-11-enoyl-sn-glycerol 3-phosphate + acyl carrier protein in the cytosol. glycerol-3-phosphate acyltransferase (C18:1) (EC 2.3.1.15), encoded by Acinetobacter_pittii_AP_882__.RAST.CDS.542.
- 1-octadec-11-enoyl-sn-glycerol 3-phosphate + cis-octadec-11-enoyl-[acyl-carrier protein] (n-C18:1) -> acyl carrier protein + 1,2-dioctadec-11-enoyl-sn-glycerol 3-phosphate in the cytosol. 1-octadec-7-enoyl-sn-glycerol 3-phosphate O-acyltransferase (n-C18:1) (EC 2.3.1.51), encoded by Acinetobacter_pittii_AP_882__.RAST.CDS.438 or Acinetobacter_pittii_AP_882__.RAST.CDS.209.
- CTP + H+ + 1,2-dioctadec-11-enoyl-sn-glycerol 3-phosphate -> CDP-1,2-dioctadec-11-enoylglycerol + Diphosphate in the cytosol. CDP-diacylglycerol synthetase (n-C18:1) (EC 2.7.7.41), encoded by Acinetobacter_pittii_AP_882__.RAST.CDS.3139.
- CDP-1,2-dioctadec-11-enoylglycerol + Glycerol 3-phosphate -> CMP + H+ + Phosphatidylglycerophosphate (dioctadec-11-enoyl, n-C18:1) in the cytosol. Phosphatidylglycerol synthase (n-C18:1) (EC 2.7.8.5), encoded by Acinetobacter_pittii_AP_882__.RAST.CDS.1337.
- H2O + Phosphatidylglycerophosphate (dioctadec-11-enoyl, n-C18:1) -> Phosphatidylglycerol (dioctadec-11-enoyl, n-C18:1) + phosphate in the cytosol. phosphatidylglycerol phosphate phosphatase (n-C18:1) (EC 3.1.3.27), encoded by Acinetobacter_pittii_AP_882__.RAST.CDS.881.
- CDP-1,2-dioctadec-11-enoylglycerol + L-serine -> CMP + H+ + phosphatidylserine (dioctadec-11-enoyl, n-C18:1) in the cytosol. Phosphatidylserine syntase (n-C18:1) (EC 2.7.8.8), encoded by Acinetobacter_pittii_AP_882__.RAST.CDS.470.
- H+ + phosphatidylserine (dioctadec-11-enoyl, n-C18:1) -> CO2 + phosphatidylethanolamine (dioctadec-11-enoyl, n-C18:1) in the cytosol. Phosphatidylserine decarboxylase (n-C18:1) (EC 4.1.1.65), encoded by Acinetobacter_pittii_AP_882__.RAST.CDS.868.
- 1-octadec-11-enoyl-sn-glycerol 3-phosphate + H2O -> Glycerol 3-phosphate + H+ + octadecenoate (n-C18:1) in the cytosol. Lysophospholipase L1 (2-acylglycerophosphotidate, n-C18:1) (EC 3.1.1.5), encoded by Acinetobacter_pittii_AP_882__.RAST.CDS.3551 or Acinetobacter_pittii_AP_882__.RAST.CDS.3282 or Acinetobacter_pittii_AP_882__.RAST.CDS.3513 or Acinetobacter_pittii_AP_882__.RAST.CDS.3205.
- fa4coa,Anteiso-C15:0 CoA Anteisopentadecanoyl-CoA + Glycerol 3-phosphate + H+ -> 1-anteisopentadecanoyl-sn-glycerol 3-phosphate (12-methyl-tetradecanoyl, anteiso-C15) + CoA in the cytosol. anteisopentadecanoyl-glycerol-3-phosphate O-acyltransferase (EC 2.3.1.15), encoded by Acinetobacter_pittii_AP_882__.RAST.CDS.542.
- 1-anteisopentadecanoyl-sn-glycerol 3-phosphate (12-methyl-tetradecanoyl, anteiso-C15) + fa4coa,Anteiso-C15:0 CoA Anteisopentadecanoyl-CoA -> CoA + H+ + 1,2-dianteisopentadecanoyl-sn-glycerol 3-phosphate (12-methyl-tetradecanoyl, anteiso-C15) in the cytosol. anteisopentadecanoyl-1-acylglycerol-3-phosphate O-acyltransferase (EC 2.3.1.51), encoded by Acinetobacter_pittii_AP_882__.RAST.CDS.209 or Acinetobacter_pittii_AP_882__.RAST.CDS.438.
- CTP + H+ + 1,2-dianteisopentadecanoyl-sn-glycerol 3-phosphate (12-methyl-tetradecanoyl, anteiso-C15) -> CDP-1,2-dianteisopentadecanoylglycerol (12-methyl-tetradecanoyl, anteiso-C15) + Diphosphate in the cytosol. anteisopentadecanoyl-phosphatidate cytidylyltransferase (EC 2.7.7.41), encoded by Acinetobacter_pittii_AP_882__.RAST.CDS.3139.
- CDP-1,2-dianteisopentadecanoylglycerol (12-methyl-tetradecanoyl, anteiso-C15) + Glycerol 3-phosphate -> CMP + H+ + Phosphatidylglycerophosphate (12-methyl-tetradecanoyl, anteiso-C15) in the cytosol. anteisopentadecanoyl-CDPdiacylglycerolsn-glycerol-3-phosphate 3-phosphatidyltransferase (EC 2.7.8.5), encoded by Acinetobacter_pittii_AP_882__.RAST.CDS.1337.
- H2O + Phosphatidylglycerophosphate (12-methyl-tetradecanoyl, anteiso-C15) -> Phosphatidylglycerol (12-methyl-tetradecanoyl, anteiso-C15) + phosphate in the cytosol. anteisopentadecanoyl-Phosphatidylglycerophosphate phosphohydrolase (EC 3.1.3.27), encoded by Acinetobacter_pittii_AP_882__.RAST.CDS.881.
- CDP-1,2-dianteisopentadecanoylglycerol (12-methyl-tetradecanoyl, anteiso-C15) + L-serine -> CMP + H+ + Phosphatidylserine (12-methyl-tetradecanoyl, anteiso-C15) in the cytosol. anteisopentadecanoyl-CDPdiacylglycerol-serine O-phosphatidyltransferase (EC 2.7.8.8), encoded by Acinetobacter_pittii_AP_882__.RAST.CDS.470.
- H+ + Phosphatidylserine (12-methyl-tetradecanoyl, anteiso-C15) -> CO2 + Phosphatidylethanolamine (12-methyl-tetradecanoyl, anteiso-C15) in the cytosol. anteisopentadecanoyl-phosphatidylserine decarboxylase (EC 4.1.1.65), encoded by Acinetobacter_pittii_AP_882__.RAST.CDS.868.
- fa12coa,Anteiso-C17:0 CoA Anteisoheptadecanoyl-CoA + Glycerol 3-phosphate -> 1-anteisoheptadecanoyl-sn-glycerol 3-phosphate (14-methyl-hexadecanoyl, anteiso-C17) + CoA in the cytosol. anteisoheptadecanoyl-glycerol-3-phosphate O-acyltransferase (EC 2.3.1.15), encoded by Acinetobacter_pittii_AP_882__.RAST.CDS.542.
- 1-anteisoheptadecanoyl-sn-glycerol 3-phosphate (14-methyl-hexadecanoyl, anteiso-C17) + fa12coa,Anteiso-C17:0 CoA Anteisoheptadecanoyl-CoA -> CoA + 1,2-dianteisoheptadecanoyl-sn-glycerol 3-phosphate (14-methyl-hexadecanoyl, anteiso-C17) in the cytosol. anteisoheptadecanoyl-1-acylglycerol-3-phosphate O-acyltransferase (EC 2.3.1.51), encoded by Acinetobacter_pittii_AP_882__.RAST.CDS.438 or Acinetobacter_pittii_AP_882__.RAST.CDS.209.
- CTP + H+ + 1,2-dianteisoheptadecanoyl-sn-glycerol 3-phosphate (14-methyl-hexadecanoyl, anteiso-C17) -> CDP-1,2-dianteisoheptadecanoylglycerol (14-methyl-hexadecanoyl, anteiso-C17) + Diphosphate in the cytosol. anteisoheptadecanoyl-phosphatidate cytidylyltransferase (EC 2.7.7.41), encoded by Acinetobacter_pittii_AP_882__.RAST.CDS.3139.
- CDP-1,2-dianteisoheptadecanoylglycerol (14-methyl-hexadecanoyl, anteiso-C17) + Glycerol 3-phosphate -> CMP + H+ + Phosphatidylglycerophosphate (14-methyl-hexadecanoyl, anteiso-C17) in the cytosol. anteisoheptadecanoyl-CDPdiacylglycerolsn-glycerol-3-phosphate 3-phosphatidyltransferase (EC 2.7.8.5), encoded by Acinetobacter_pittii_AP_882__.RAST.CDS.1337.
- H2O + Phosphatidylglycerophosphate (14-methyl-hexadecanoyl, anteiso-C17) -> Phosphatidylglycerol (14-methyl-hexadecanoyl, anteiso-C17) + phosphate in the cytosol. anteisoheptadecanoyl-Phosphatidylglycerophosphate phosphohydrolase (EC 3.1.3.27), encoded by Acinetobacter_pittii_AP_882__.RAST.CDS.881.
- CDP-1,2-dianteisoheptadecanoylglycerol (14-methyl-hexadecanoyl, anteiso-C17) + L-serine -> CMP + H+ + Phosphatidylserine (14-methyl-hexadecanoyl, anteiso-C17) in the cytosol. anteisoheptadecanoyl-CDPdiacylglycerol-serine O-phosphatidyltransferase (EC 2.7.8.8), encoded by Acinetobacter_pittii_AP_882__.RAST.CDS.470.
- H+ + Phosphatidylserine (14-methyl-hexadecanoyl, anteiso-C17) -> CO2 + Phosphatidylethanolamine (14-methyl-hexadecanoyl, anteiso-C17) in the cytosol. anteisoheptadecanoyl-phosphatidylserine decarboxylase (EC 4.1.1.65), encoded by Acinetobacter_pittii_AP_882__.RAST.CDS.868.
- Glycerol 3-phosphate + H+ + fa1coa,Iso-C14:0 CoA Isotetradecanoyl-CoA -> 1-isotetradecanoyl-sn-glycerol 3-phosphate (12-methyl-tridecanoyl, iso-C14) + CoA in the cytosol. isotetradecanoyl-glycerol-3-phosphate O-acyltransferase (EC 2.3.1.15), encoded by Acinetobacter_pittii_AP_882__.RAST.CDS.542.
- 1-isotetradecanoyl-sn-glycerol 3-phosphate (12-methyl-tridecanoyl, iso-C14) + fa1coa,Iso-C14:0 CoA Isotetradecanoyl-CoA -> CoA + H+ + 1,2-diisotetradecanoyl-sn-glycerol 3-phosphate (12-methyl-tridecanoyl, iso-C14) in the cytosol. isotetradecanoyl-1-acylglycerol-3-phosphate O-acyltransferase (EC 2.3.1.51), encoded by Acinetobacter_pittii_AP_882__.RAST.CDS.438 or Acinetobacter_pittii_AP_882__.RAST.CDS.209.
- CTP + H+ + 1,2-diisotetradecanoyl-sn-glycerol 3-phosphate (12-methyl-tridecanoyl, iso-C14) -> CDP-1,2-diisotetradecanoylglycerol (12-methyl-tridecanoyl, iso-C14) + Diphosphate in the cytosol. isotetradecanoyl-phosphatidate cytidylyltransferase (EC 2.7.7.41), encoded by Acinetobacter_pittii_AP_882__.RAST.CDS.3139.
- CDP-1,2-diisotetradecanoylglycerol (12-methyl-tridecanoyl, iso-C14) + Glycerol 3-phosphate -> CMP + H+ + Phosphatidylglycerophosphate (12-methyltridecanoyl, iso-C14) in the cytosol. isotetradecanoyl-CDPdiacylglycerolsn-glycerol-3-phosphate 3-phosphatidyltransferase (EC 2.7.8.5), encoded by Acinetobacter_pittii_AP_882__.RAST.CDS.1337.